# Solute transport > carrier-mediated transport > APC superfamily > APC family > cationic amino acid transporter (CAT)

Organism: Phyllostachys edulis
Source: MapMan bin assignment (PLAZA 5.0)

Genes assigned to this bin (20):
PH02Gene02013, PH02Gene11445, PH02Gene13718, PH02Gene18056, PH02Gene21523, PH02Gene25389, PH02Gene25391, PH02Gene25997, PH02Gene27472, PH02Gene31935, PH02Gene31981, PH02Gene33865, PH02Gene35707, PH02Gene38424, PH02Gene38796, PH02Gene38797, PH02Gene42612, PH02Gene43549, PH02Gene44923, PH02Gene47802

Identifier: 24.2.3.5.2
Parent bin: Solute transport > carrier-mediated transport > APC superfamily > APC family
